MapMan bin: Amino acid metabolism > shikimate group amino acid biosynthesis > tryptophan > anthranilate synthase heterodimer > subunit beta
Species: Glycine max
Database: MapMan bin assignment (MapMan store resource 533)
Identifier: 4.5.3.1.2
Parent bin: Amino acid metabolism > shikimate group amino acid biosynthesis > tryptophan > anthranilate synthase heterodimer

Genes assigned to this bin (2):
- LOC100778729 (anthranilate synthase beta subunit 2, chloroplastic)
- LOC100781618 (anthranilate synthase beta subunit 2, chloroplastic)
